Organism: Avicennia marina
Source: MapMan bin assignment (PLAZA 5.0)

Genes assigned to this bin (8):
MSTRG.10012, MSTRG.22901, MSTRG.16097, MSTRG.14563, MSTRG.11275, MSTRG.2780, MSTRG.9330, MSTRG.4000

MapMan bin: RNA biosynthesis > transcriptional regulation > NF-Y transcription factor complex > component NF-YC
Identifier: 15.5.49.3
Parent bin: RNA biosynthesis > transcriptional regulation > NF-Y transcription factor complex
